A KEGG organism pathway
Organism: Corynebacterium wankanglinii (Prokaryotes > Bacteria > Actinomycetota > Corynebacterium)
Derived from the reference map by orthology, which does not show that the pathway is active here.

Genes
* mfd (IA203_04385): transcription-repair coupling factor [K03723; EC 5.6.2.4]
* uvrA (IA203_06070): excinuclease ABC subunit UvrA [K03701]
* IA203_07980: excinuclease ABC subunit UvrA [K03701]
* uvrC (IA203_06860): excinuclease ABC subunit UvrC [K03703]
* IA203_03300: ATP-dependent DNA helicase UvrD2 [K03657; EC 5.6.2.4]
* pcrA (IA203_03890): DNA helicase PcrA [K03657; EC 5.6.2.4]
* polA (IA203_05970): DNA polymerase I [K02335; EC 2.7.7.7]
* ligA (IA203_05595): NAD-dependent DNA ligase LigA [K01972; EC 6.5.1.2]

Name of this pathway: Nucleotide excision repair - Corynebacterium wankanglinii
KEGG pathway cwk03420
Class: Genetic Information Processing > Replication and repair
